free phenylpropanoid acid biosynthesis in Saccharina japonica
Subsystem of sjapgem S.japonica carotenoid curated, a genome-scale metabolic model of Saccharina japonica. It holds 3 reactions and 9 genes.

reaction | equation | compartment | EC | gene rule | PMID
caffeate 3-O-methyltransferase | trans-caffeate + S-adenosyl-L-methionine -> H+ + ferulate + S-adenosyl-L-homocysteine | cytosol | - | (SJ17434) or (SJ07699) or (SJ09797) | -
rxn02554 | H+ + ferulate + NADPH + oxygen -> 5-hydroxyferulate + H2O + NADP+ | cytosol | - | (SJ05072) or (SJ18900) or (SJ09087) or (SJ11355) or (SJ11349) or (SJ11348) | -
caffeate O-methyltransferase | S-adenosyl-L-methionine + 5-hydroxyferulate -> H+ + sinapate + S-adenosyl-L-homocysteine | cytosol | - | (SJ17434) or (SJ07699) or (SJ09797) | -